# Fructose and mannose metabolism - Mesoplasma chauliocola
KEGG pathway mchc00051
Organism: Mesoplasma chauliocola (Prokaryotes > Bacteria > Mycoplasmatota > Mesoplasma)
Projected from a reference pathway through KEGG orthologs, so not all of it need apply to this organism.
Only part of this genome's gene assignments is listed here.
Class: Metabolism > Carbohydrate metabolism

Reactions:
- D-Fructose 6-phosphate <=> D-Mannose 6-phosphate. D-Mannose 6-phosphate <=> D-Fructose 6-phosphate (R00772, EC 5.3.1.8). Catalysed by mannose-6-phosphate isomerase: CK556_03615.
- D-Fructose => D-Fructose 6-phosphate. ATP + D-Fructose <=> ADP + D-Fructose 6-phosphate (R00760, EC 2.7.1.4). Catalysed by fructokinase: CK556_02920.
- D-Fructose 6-phosphate => D-Fructose 1,6-bisphosphate. ATP + D-Fructose 6-phosphate <=> ADP + D-Fructose 1,6-bisphosphate (R00756, EC 2.7.1.11). Catalysed by 6-phosphofructokinase 1: pfkA (CK556_00980).
- D-Fructose 1,6-bisphosphate <=> D-Glyceraldehyde 3-phosphate. D-Fructose 1,6-bisphosphate <=> Glycerone phosphate + D-Glyceraldehyde 3-phosphate (R01068, EC 4.1.2.13). Catalysed by fructose-bisphosphate aldolase, class II: fba (CK556_03595).
- D-Glyceraldehyde 3-phosphate <=> Glycerone phosphate (R01015, EC 5.3.1.1). Catalysed by triosephosphate isomerase (TIM): CK556_02825.
- D-Fructose 1-phosphate <=> Glycerone phosphate + D-Glyceraldehyde (R02568, EC 4.1.2.13). Catalysed by fructose-bisphosphate aldolase, class II: fba.
- D-Fructose 1-phosphate => D-Fructose 1,6-bisphosphate. ATP + D-Fructose 1-phosphate <=> ADP + D-Fructose 1,6-bisphosphate (R13203, EC 2.7.1.56). Catalysed by 1-phosphofructokinase: pfkB (CK556_01010).
- D-Fructose => D-Fructose 1-phosphate. Protein N(pi)-phospho-L-histidine + D-Fructose <=> Protein histidine + D-Fructose 1-phosphate (R03232, EC 2.7.1.202). Catalysed by fructose PTS system EIIBC or EIIC component: CK556_01015, CK556_03620.
- D-Allose 6-phosphate <=> D-Allulose 6-phosphate (R09030, EC 5.3.1.6). Catalysed by ribose 5-phosphate isomerase B: CK556_00600.
